One subsystem of EMBL GEMs Woeseia oceani XK5, a genome-scale metabolic model of Woeseia oceani XK5: 59 reactions and 6 genes.
The model file names no subsystems; reactions are grouped by the subsystem or pathway that their identifiers have in BiGG, VMH, KEGG or MetaCyc, so a group may be only a fragment of its pathway.

1. LalaDgluMdap (tripeptide) transport via diffusion (extracellular to periplasm)
   L-alanine-D-glutamate-meso-2,6-diaminoheptanedioate [extracellular space] <-> L-alanine-D-glutamate-meso-2,6-diaminoheptanedioate [periplasm]

2. LalaDgluMdapDala (pentapeptide) transport via diffusion (extracellular to periplasm)
   L-alanine-D-glutamate-meso-2,6-diaminoheptanedioate-D-alanine [extracellular space] <-> L-alanine-D-glutamate-meso-2,6-diaminoheptanedioate-D-alanine [periplasm]

3. Acetate transport via diffusion (extracellular to periplasm)
   Acetate [extracellular space] <-> Acetate [periplasm]
   Genes: WP_068611832.1 or WP_068618106.1

4. D-alanyl-D-alanine (DalaDala) transport via diffusion (extracellular to periplasm)
   D-Alanyl-D-alanine [extracellular space] <-> D-Alanyl-D-alanine [periplasm]

5. GlcNAc-anhMurNAc transport via diffusion (extracellular to periplasm)
   N-Acetyl-D-glucosamine(anhydrous)N-Acetylmuramic acid [extracellular space] <-> N-Acetyl-D-glucosamine(anhydrous)N-Acetylmuramic acid [periplasm]

6. L-asparagine transport via diffusion (extracellular to periplasm)
   L-Asparagine [extracellular space] <-> L-Asparagine [periplasm]

7. Arsenite transport via diffusion (extracellular to periplasm)
   Arsenite [extracellular space] <-> Arsenite [periplasm]

8. Butyrate transport via diffusion (extracellular to periplasm)
   Butyrate (n-C4:0) [extracellular space] <-> Butyrate (n-C4:0) [periplasm]
   Genes: WP_068611832.1 or WP_068618106.1

9. Calcium (Ca+2) transport via diffusion (extracellular to periplasm), EC 3.6.3.8
   Calcium [extracellular space] <-> Calcium [periplasm]
   Genes: WP_068611832.1 or WP_068618106.1

10. Cadmium (Cd+2) transport via diffusion (extracellular to periplasm)
   Cadmium [extracellular space] <-> Cadmium [periplasm]
   Genes: WP_068611832.1 or WP_068618106.1

11. Choline transport via diffusion (extracellular to periplasm)
   Choline [extracellular space] <-> Choline [periplasm]

12. Chloride (Cl-1) transport via diffusion (extracellular to periplasm)
   Chloride [extracellular space] <-> Chloride [periplasm]
   Genes: WP_068611832.1 or WP_068618106.1

13. CO2 transport via diffusion (extracellular to periplasm)
   CO2 [extracellular space] <-> CO2 [periplasm]
   Genes: WP_068611832.1 or WP_068618106.1

14. Cobalt (Co+2) transport via diffusion (extracellular to periplasm)
   Co2+ [extracellular space] <-> Co2+ [periplasm]
   Genes: WP_068611832.1 or WP_068618106.1

15. Copper (Cu+2) transport via diffusion (extracellular to periplasm)
   Cu2+ [extracellular space] <-> Cu2+ [periplasm]
   Genes: WP_068611832.1 or WP_068618106.1

16. Copper (Cu+1) transport via diffusion (extracellular to periplasm)
   Cu+ [extracellular space] <-> Cu+ [periplasm]
   Genes: WP_068611832.1 or WP_068618106.1

17. L-cysteine transport via diffusion (extracellular to periplasm)
   L-Cysteine [extracellular space] <-> L-Cysteine [periplasm]

18. Decanoate transport via diffusion (extracellular to periplasm)
   Decanoate (n-C10:0) [extracellular space] <-> Decanoate (n-C10:0) [periplasm]

19. Ethanol transport via diffusion (extracellular to periplasm)
   Ethanol [extracellular space] <-> Ethanol [periplasm]
   Genes: WP_068611832.1 or WP_068618106.1

20. Iron (II) transport via diffusion (extracellular to periplasm)
   Fe2+ [extracellular space] <-> Fe2+ [periplasm]
   Genes: WP_068611832.1 or WP_068618106.1

21. Iron (III) transport via diffusion (extracellular to periplasm)
   Fe3+ [extracellular space] <-> Fe3+ [periplasm]
   Genes: WP_068611832.1 or WP_068618106.1

22. Formate transport via diffusion (extracellular to periplasm)
   Formate [extracellular space] <-> Formate [periplasm]
   Genes: WP_068611832.1 or WP_068618106.1

23. Glycero-3-phosphocholine transport via diffusion (extracellular to periplasm)
   Sn-Glycero-3-phosphocholine [extracellular space] <-> Sn-Glycero-3-phosphocholine [periplasm]

24. Glycero-3-phospho-1-inositol transport via diffusion (extracellular to periplasm)
   Sn-Glycero-3-phospho-1-inositol [extracellular space] <-> Sn-Glycero-3-phospho-1-inositol [periplasm]

25. Glycerophosphserine transport via diffusion (extracellular to periplasm)
   Glycerophosphoserine [extracellular space] <-> Glycerophosphoserine [periplasm]

26. D-galacturonate transport via diffusion (extracellular to periplasm)
   D-Galacturonate [extracellular space] <-> D-Galacturonate [periplasm]
   Genes: WP_068611832.1 or WP_068618106.1

27. D-gluconate transport via diffusion (extracellular to periplasm)
   D-Gluconate [extracellular space] <-> D-Gluconate [periplasm]

28. D-glucarate transport via diffusion (extracellular to periplasm)
   D-Glucarate [extracellular space] <-> D-Glucarate [periplasm]

29. Glucose transport via diffusion (extracellular to periplasm)
   D-Glucose [extracellular space] <-> D-Glucose [periplasm]
   Genes: WP_082989909.1

30. D-glucuronat transport via diffusion (extracellular to periplasm)
   D-Glucuronate [extracellular space] <-> D-Glucuronate [periplasm]
   Genes: WP_068611832.1 or WP_068618106.1

31. Glycerol transport via diffusion (extracellular to periplasm)
   Glycerol [extracellular space] <-> Glycerol [periplasm]
   Genes: WP_068611832.1 or WP_068618106.1 or WP_082989909.1

32. H2O transport via diffusion (extracellular to periplasm)
   H2O [extracellular space] <-> H2O [periplasm]
   Genes: WP_068611832.1 or WP_068616530.1 or WP_068617891.1 or WP_068617941.1 or WP_068618106.1 (can also be spontaneous)

33. H2s transport via diffusion (extracellular to periplasm)
   Hydrogen sulfide [extracellular space] <-> Hydrogen sulfide [periplasm]

34. Hydrogen transport via diffusion (extracellular to periplasm)
   H2 [extracellular space] <-> H2 [periplasm]
   Genes: WP_068611832.1 or WP_068618106.1

35. Proton transport via diffusion (extracellular to periplasm)
   H+ [extracellular space] <-> H+ [periplasm]
   Genes: WP_068611832.1 or WP_068618106.1

36. Hypoxanthine transport via diffusion (extracellular to periplasm)
   Hypoxanthine [extracellular space] <-> Hypoxanthine [periplasm]
   Genes: WP_068611832.1 or WP_068618106.1

37. L-isoleucine transport via diffusion (extracellular to periplasm)
   L-Isoleucine [extracellular space] <-> L-Isoleucine [periplasm]
   Genes: WP_068611832.1 or WP_068618106.1

38. Potassium transport via diffusion (extracellular to periplasm)
   Potassium [extracellular space] <-> Potassium [periplasm]
   Genes: WP_068611832.1 or WP_068618106.1

39. L-leucine transport via diffusion (extracellular to periplasm)
   L-Leucine [extracellular space] <-> L-Leucine [periplasm]
   Genes: WP_068611832.1 or WP_068618106.1

40. L-lysine transport via diffusion (extracellular to periplasm)
   L-Lysine [extracellular space] <-> L-Lysine [periplasm]
   Genes: WP_068611832.1 or WP_068618106.1

41. Methanol transport via diffusion (extracellular to periplasm)
   Methanol [extracellular space] <-> Methanol [periplasm]
   Genes: WP_068611832.1 or WP_068618106.1

42. Magnesium (Mg+2) transport via diffusion (extracellular to periplasm)
   Magnesium [extracellular space] <-> Magnesium [periplasm]
   Genes: WP_068611832.1 or WP_068618106.1

43. Manganese (Mn+2) transport via diffusion (extracellular to periplasm)
   Mn2+ [extracellular space] <-> Mn2+ [periplasm]
   Genes: WP_068611832.1 or WP_068618106.1

44. Nitrious oxide transport via diffusion (extracellular to periplasm)
   Nitrous oxide [extracellular space] <-> Nitrous oxide [periplasm]

45. Sodium transport via diffusion (extracellular to periplasm)
   Sodium [extracellular space] <-> Sodium [periplasm]
   Genes: WP_068611832.1 or WP_068618106.1

46. Ammonia transport via diffusion (extracellular to periplasm)
   Ammonium [extracellular space] <-> Ammonium [periplasm]
   Genes: WP_068611832.1 or WP_068618106.1 (can also be spontaneous)

47. Nickel transport via diffusion (extracellular to periplasm)
   Nickel [extracellular space] <-> Nickel [periplasm]
   Genes: WP_068611832.1 or WP_068618106.1

48. Nitrite transport via diffusion (extracellular to periplasm)
   Nitrite [extracellular space] <-> Nitrite [periplasm]
   Genes: WP_068611832.1 or WP_068618106.1

49. Nitrate transport via diffusion (extracellular to periplasm)
   Nitrate [extracellular space] <-> Nitrate [periplasm]
   Genes: WP_068611832.1 or WP_068618106.1

50. Octanoate transport via diffusion (extracellular to periplasm)
   Octanoate (n-C8:0) [extracellular space] <-> Octanoate (n-C8:0) [periplasm]

51. Phosphate transport via diffusion (extracellular to periplasm)
   Phosphate [extracellular space] <-> Phosphate [periplasm]
   Genes: WP_068611832.1 or WP_068618106.1

52. Propionate transport via diffusion
   Propionate (n-C3:0) [extracellular space] <-> Propionate (n-C3:0) [periplasm]
   Genes: WP_068611832.1 or WP_068618106.1

53. Putrescine transport via diffusion (extracellular to periplasm)
   Putrescine [extracellular space] <-> Putrescine [periplasm]

54. Pyruvate transport via diffusion (extracellular to periplasm)
   Pyruvate [extracellular space] <-> Pyruvate [periplasm]
   Genes: WP_068611832.1 or WP_068618106.1

55. Sulfite transport via diffusion (extracellular to periplasm)
   Sulfite [extracellular space] <-> Sulfite [periplasm]
   Genes: WP_068611832.1 or WP_068618106.1

56. Sulfate transport via diffusion (extracellular to periplasm)
   Sulfate [extracellular space] <-> Sulfate [periplasm]
   Genes: WP_068611832.1 or WP_068618106.1

57. Thiosulfate transport via diffusion (extracellular to periplasm)
   Thiosulfate [extracellular space] <-> Thiosulfate [periplasm]
   Genes: WP_068611832.1 or WP_068618106.1

58. L-valine transport via diffusion (extracellular to periplasm)
   L-Valine [extracellular space] <-> L-Valine [periplasm]
   Genes: WP_068611832.1 or WP_068618106.1

59. Zinc (Zn+2) transport via diffusion (extracellular to periplasm)
   Zinc [extracellular space] <-> Zinc [periplasm]
   Genes: WP_068611832.1 or WP_068618106.1

Subsystem: Transport, Outer Membrane Porin